Vesicle trafficking > exocytic trafficking > secretory vesicle trafficking > ECHIDNA-YIP trafficking complex
Solanum tuberosum, MapMan bin assignment (Mercator4 v7, UniTato)

Identifier: 22.4.3.2
Parent bin: Vesicle trafficking > exocytic trafficking > secretory vesicle trafficking
Child terms with annotated genes: Vesicle trafficking > exocytic trafficking > secretory vesicle trafficking > ECHIDNA-YIP trafficking complex > component *(ECHIDNA) (1); Vesicle trafficking > exocytic trafficking > secretory vesicle trafficking > ECHIDNA-YIP trafficking complex > component *(YIP4) (2); Vesicle trafficking > exocytic trafficking > secretory vesicle trafficking > ECHIDNA-YIP trafficking complex > component *(YIP5) (1)

Vesicle trafficking > exocytic trafficking > secretory vesicle trafficking > ECHIDNA-YIP trafficking complex > component *(ECHIDNA) (1):
Soltu.DM.06G028620

Vesicle trafficking > exocytic trafficking > secretory vesicle trafficking > ECHIDNA-YIP trafficking complex > component *(YIP4) (2):
- Soltu.DM.07G006990
- Soltu.DM.07G007000

Vesicle trafficking > exocytic trafficking > secretory vesicle trafficking > ECHIDNA-YIP trafficking complex > component *(YIP5) (1):
- Soltu.DM.01G038460
